# Autophagy - other - Populus trichocarpa (black cottonwood)
KEGG pathway pop04136
Organism: Populus trichocarpa (black cottonwood) (Eukaryotes > Plants > Eudicots > Willow family)
Genes are placed on KEGG's reference pathway by orthology. The organism may not use every step.
Class: Cellular Processes > Transport and catabolism

Autophagy is a degradative pathway for the removal of cytoplasmic materials in eukaryotic cells, and is characterized by the formation of a double-membrane structure called the autophagosome, either in a housekeeping capacity or during stress and senescence. The process of autophagy could be divided into several stages: induction, vesicle nucleation, elongation and closure, and fusion and digestion. Most essential autophagic machineries are conserved throughout eukaryotes (see map04140 for animals and map04138 for fungi). This map is for other eukaryotes including plants and protists, where autophagy related genes (ATGs) play similar roles in the life cycle. However, autophagy has been relatively less studied in lower eukaryotes.

## Interactions and regulation (reference wiring, genes placed by orthology)
* Key: -> activation, -| inhibition, => induced expression, =| repressed expression, --- binding, -+- dissociation, ..> indirect effect, -/- lost interaction, ... state change.
* 7460425 [RAPTOR] --- 7470764 [MTOR]/7478757 [MTOR]
* 7470764 [MTOR]/7478757 [MTOR] --- 7484003 [MLST8]
* the complex of 7460425 [RAPTOR] + 7470764 [MTOR]/7478757 [MTOR] + 7484003 [MLST8] -| the complex of 7454967 [ULK2]/7468839 [ULK2]/7478809 [ULK2] + 18108096 [ATG13]/7453999 [ATG13]/7461697 [ATG13] + 7485264 [ATG11]/7493378 [ATG11] + 7477976 [ATG101] (phosphorylation)
* the complex of 7460425 [RAPTOR] + 7470764 [MTOR]/7478757 [MTOR] + 7484003 [MLST8] -> 7464542 [IGBP1]/7496402 [IGBP1]
* 7464542 [IGBP1]/7496402 [IGBP1] -> 7455625 [PPP2C] group (7455625 [PPP2C], 7461371 [PPP2C], 7462531 [PPP2C], 7469909 [PPP2C], 7473234 [PPP2C], 7483257 [PPP2C], 7483459 [PPP2C], 7492408 [PPP2C])
* 7455625 [PPP2C] group -| the complex of 7454967 [ULK2]/7468839 [ULK2]/7478809 [ULK2] + 18108096 [ATG13]/7453999 [ATG13]/7461697 [ATG13] + 7485264 [ATG11]/7493378 [ATG11] + 7477976 [ATG101] (dephosphorylation)
* 7454967 [ULK2]/7468839 [ULK2]/7478809 [ULK2] -> 18108096 [ATG13]/7453999 [ATG13]/7461697 [ATG13]
* 18108096 [ATG13]/7453999 [ATG13]/7461697 [ATG13] --- 7477976 [ATG101]; 7485264 [ATG11]/7493378 [ATG11]
* 7485264 [ATG11]/7493378 [ATG11] --- 7477976 [ATG101]
* 7484773 [PIK3C3] -> 1-Phosphatidyl-D-myo-inositol (phosphorylation)
* 7469369 [ATG10L] -> 112326971 [ATG12]/7478107 [ATG12]
* 18106547 [ATG5] --- 112326971 [ATG12]/7478107 [ATG12]
* 7463073 [ATG16L1] --- the complex of 112326971 [ATG12]/7478107 [ATG12] + 18106547 [ATG5]
* the complex of 7463073 [ATG16L1] + 112326971 [ATG12]/7478107 [ATG12] + 18106547 [ATG5] -> 127905709 [GABARAP] group (127905709 [GABARAP], 18093979 [GABARAP], 18111239 [GABARAP], 7460490 [GABARAP], 7461702 [GABARAP], 7463622 [GABARAP], 7468504 [GABARAP], 7479209 [GABARAP], 7485871 [GABARAP], 7486817 [GABARAP], 7489899 [GABARAP], 7498225 [GABARAP]) (indirect effect)
* the complex of 7463073 [ATG16L1] + 112326971 [ATG12]/7478107 [ATG12] + 18106547 [ATG5] -> 112326180 [ATG3]/7465493 [ATG3]
* 112326180 [ATG3]/7465493 [ATG3] -> 127905709 [GABARAP] group
* 18106381 [ATG4]/7465597 [ATG4] -> 127905709 [GABARAP] group
* 18106381 [ATG4]/7465597 [ATG4] -| the complex of 127905709 [GABARAP] group + Phosphatidylethanolamine
* 7470216 [ATG7] -> 112326971 [ATG12]/7478107 [ATG12]; 127905709 [GABARAP] group

## Genes
* 7484773: phosphatidylinositol 3-kinase, root isoform [K00914; EC 2.7.1.137]
* 7455625: serine/threonine-protein phosphatase PP2A-4 catalytic subunit isoform X1 [K04382; EC 3.1.3.16]
* 7461371: serine/threonine-protein phosphatase PP2A-2 catalytic subunit [K04382; EC 3.1.3.16]
* 7462531: serine/threonine-protein phosphatase PP2A catalytic subunit [K04382; EC 3.1.3.16]
* 7469909: serine/threonine-protein phosphatase PP2A-4 catalytic subunit [K04382; EC 3.1.3.16]
* 7473234: serine/threonine-protein phosphatase PP2A catalytic subunit [K04382; EC 3.1.3.16]
* 7483257: serine/threonine-protein phosphatase PP2A-3 catalytic subunit [K04382; EC 3.1.3.16]
* 7483459: serine/threonine-protein phosphatase PP2A catalytic subunit [K04382; EC 3.1.3.16]
* 7492408: serine/threonine-protein phosphatase PP2A catalytic subunit [K04382; EC 3.1.3.16]
* 7470764: serine/threonine-protein kinase TOR isoform X1 [K07203; EC 2.7.11.1]
* 7478757: serine/threonine-protein kinase TOR isoform X1 [K07203; EC 2.7.11.1]
* 7460425: regulatory-associated protein of TOR 1 isoform X1 [K07204]
* 7484003: target of rapamycin complex subunit LST8 [K08266]
* 7454967: serine/threonine-protein kinase ATG1c [K08269; EC 2.7.11.1]
* 7468839: serine/threonine-protein kinase ATG1c [K08269; EC 2.7.11.1]
* 7478809: serine/threonine-protein kinase ATG1a [K08269; EC 2.7.11.1]
* 7485264: autophagy-related protein 11 [K08330]
* 7493378: autophagy-related protein 11 [K08330]
* 18108096: autophagy-related protein 13b [K08331]
* 7453999: autophagy-related protein 13a [K08331]
* 7461697: autophagy-related protein 13b isoform X1 [K08331]
* 7497628: serine/threonine-protein kinase VPS15 [K08333; EC 2.7.11.1]
* 7457395: beclin-1-like protein isoform X1 [K08334]
* 112326971: ubiquitin-like protein ATG12 isoform X1 [K08336]
* 7478107: ubiquitin-like protein ATG12 isoform X2 [K08336]
* 7470216: ubiquitin-like modifier-activating enzyme atg7 [K08337]
* 18106547: autophagy protein 5 [K08339]
* 127905709: autophagy-related protein 8f [K08341]
* 18093979: autophagy-related protein 8f [K08341]
* 18111239: autophagy-related protein 8B [K08341]
* 7460490: autophagy-related protein 8i [K08341]
* 7461702: autophagy-related protein 8f [K08341]
* 7463622: autophagy-related protein 8B [K08341]
* 7468504: autophagy-related protein 8C-like [K08341]
* 7479209: autophagy-related protein 8f [K08341]
* 7485871: autophagy-related protein 8i [K08341]
* 7486817: autophagy-related protein 8f isoform X1 [K08341]
* 7489899: autophagy-related protein 8C-like [K08341]
* 7498225: autophagy-related protein 8i [K08341]
* 18106381: cysteine protease ATG4 isoform X2 [K08342; EC 3.4.22.-]
* 7465597: cysteine protease ATG4 isoform X1 [K08342; EC 3.4.22.-]
* 112326180: autophagy-related protein 3 [K08343]
* 7465493: autophagy-related protein 3 isoform X1 [K08343]
* 7464542: PP2A regulatory subunit TAP46 [K17606]
* 7496402: PP2A regulatory subunit TAP46 [K17606]
* 7469369: ubiquitin-like-conjugating enzyme ATG10 isoform X1 [K17888]
* 7463073: autophagy-related protein 16 [K17890]
* 18097793: autophagy-related protein 2 isoform X1 [K17906]
* 7490030: autophagy-related protein 2 [K17906]
* 7454340: autophagy-related protein 9 [K17907]
* 7471977: autophagy-related protein 9 isoform X1 [K17907]
* 7489417: autophagy-related protein 18b [K17908]
* 7477976: autophagy-related protein 101 [K19730]
